Organism: Mus musculus (translated from human by orthology)

Regulation collected from pathway and interaction resources:
- Phosphorylation at Ser469 by Prkab1 [HPRD, KEA, PhosphoSite, SIGNOR, dbPTM, phosphoELM; PMID 12853467, 17924679, 18669648, 18767875, 19413330, 19651622, 20068231, 1322130, 11069105, 20640476, 19690332]; Prkaa2 [HPRD, KEA, PhosphoSite, SIGNOR, dbPTM, phosphoELM; PMID 12853467, 17924679, 18669648, 18767875, 19413330, 19651622, 20068231, 1322130, 11069105, 20640476, 19690332]; Akt1 [HPRD, KEA, PhosphoSite, SIGNOR, phosphoELM; PMID 12853467, 17924679, 18669648, 18767875, 19413330, 19651622, 20068231, 1322130, 17570479, 10521487]; Prkag2 [HPRD, KEA, PhosphoSite, SIGNOR, phosphoELM; PMID 12853467, 17924679, 18669648, 18767875, 19413330, 19651622, 20068231, 1322130, 11069105, 20640476]; Prkag1 [HPRD, KEA, PhosphoSite, SIGNOR, phosphoELM; PMID 12853467, 17924679, 18669648, 18767875, 19413330, 19651622, 20068231, 1322130, 11069105, 20640476]; Prkag3 [HPRD, KEA, PhosphoSite, SIGNOR, phosphoELM; PMID 12853467, 17924679, 18669648, 18767875, 19413330, 19651622, 20068231, 1322130, 11069105, 20640476]; Prkaa1 [HPRD, KEA, PhosphoSite, SIGNOR, phosphoELM; PMID 12853467, 17924679, 18669648, 18767875, 19413330, 19651622, 20068231, 1322130, 11069105, 20640476]; Prkab2 [HPRD, KEA, PhosphoSite, SIGNOR, phosphoELM; PMID 12853467, 17924679, 18669648, 18767875, 19413330, 19651622, 20068231, 1322130, 11069105, 20640476]; Prkaca [HPRD, KEA, PhosphoSite, SIGNOR, phosphoELM; PMID 12853467, 17924679, 18669648, 18767875, 19413330, 19651622, 20068231, 1322130]; Rps6ka3 [KEA, SIGNOR; PMID 17570479, 2846551, 9211863]; Rps6kb1 [SIGNOR; PMID 2846551, 9211863]; Pdk1 [HPRD, PhosphoSite, phosphoELM]
- Phosphorylation at Thr478 by Prkca [SIGNOR; PMID 1322130]
- Phosphorylation at Ser486 by Akt1 [HPRD, KEA, PhosphoSite, SIGNOR, phosphoELM; PMID 12853467, 18669648, 19651622, 20068231, 17570479, 23457334]; Pdk1 [HPRD, PhosphoSite, phosphoELM]

Target: Pfkfb2
Identifier: P70265
Protein name: 6-phosphofructo-2-kinase/fructose-2,6-bisphosphatase 2